One subsystem of EMBL GEMs Quasibacillus thermotolerans SGZ 8, a genome-scale metabolic model of Quasibacillus thermotolerans SGZ 8: 9 reactions and 13 genes.
The model file names no subsystems; reactions are grouped by the subsystem or pathway that their identifiers have in BiGG, VMH, KEGG or MetaCyc, so a group may be only a fragment of its pathway.

reaction | equation | compartment | EC | gene rule | PMID
D-serine dehydrogenase | NADP+ + D-Serine <-> 2-Aminomalonate semialdehyde + H+ + NADPH | cytosol | - | WP_099098567.1 | -
L-serine dehydrogenase | NADP+ + L-Serine <-> 2-Aminomalonate semialdehyde + H+ + NADPH | cytosol | 1.1.1.276 | WP_099098567.1 | -
Glycerate kinase | ATP + (R)-Glycerate -> D-Glycerate 2-phosphate + ADP + H+ | cytosol | 2.7.1.31 | WP_039235012.1 or WP_039238522.1 | -
Phosphoglycerate dehydrogenase | 3-Phospho-D-glycerate + NAD+ -> 3-Phosphohydroxypyruvate + H+ + NADH | cytosol | 1.1.1.95 | WP_039235774.1 or WP_039235937.1 or WP_039238547.1 | -
Phosphoserine transaminase | 3-Phosphohydroxypyruvate + L-Glutamate -> 2-Oxoglutarate + O-Phospho-L-serine | cytosol | 2.6.1.52 | WP_039238549.1 | -
Phosphoserine phosphatase (L-serine) | H2O + O-Phospho-L-serine -> Phosphate + L-Serine | cytosol | 3.1.3.3 | WP_039230166.1 | -
Glycine hydroxymethyltransferase, reversible | L-Serine + 5,6,7,8-Tetrahydrofolate <-> Glycine + H2O + 5,10-Methylenetetrahydrofolate | cytosol | 2.1.2.1 | WP_039232966.1 | -
L-serine deaminase | L-Serine -> Ammonium + Pyruvate | cytosol | 4.3.1.19 | WP_082090230.1 or (WP_039236797.1 and WP_039236802.1) | -
D-serine deaminase | D-Serine -> Ammonium + Pyruvate | cytosol | 4.3.1.18 | WP_039237314.1 | -

Subsystem: Glycine and Serine Metabolism